Prephenate biosynthesis in Fodinibius salinus

Class: Metabolic intermediate biosynthesis. Proteins placed by automatic annotation (unreviewed entries).

Sub-pathway: prephenate from chorismate
Step 1 of 1: chorismate mutase (EC 5.4.99.5); prephenate dehydratase (EC 4.2.1.51). Genes: LX73_1985 (A0A5D3YG17)
  chorismate = prephenate [RHEA:13897]
  prephenate + H(+) = 3-phenylpyruvate + CO2 + H2O [RHEA:21648]
